# Mismatch repair - Helicoverpa zea (corn earworm)
KEGG pathway hze03430
Organism: Helicoverpa zea (corn earworm) (Eukaryotes > Animals > Insects > Lepidoptera)
Genes are placed on KEGG's reference pathway by orthology. The organism may not use every step.
Class: Genetic Information Processing > Replication and repair

DNA mismatch repair (MMR) is a highly conserved biological pathway that plays a key role in maintaining genomic stability. MMR corrects DNA mismatches generated during DNA replication, thereby preventing mutations from becoming permanent in dividing cells. MMR also suppresses homologous recombination and was recently shown to play a role in DNA damage signaling. Defects in MMR are associated with genome-wide instability, predisposition to certain types of cancer including HNPCC, resistance to certain chemotherapeutic agents, and abnormalities in meiosis and sterility in mammalian systems. The Escherichia coli MMR pathway has been extensively studied and is well characterized. In E. coli, the mismatch-activated MutS-MutL-ATP complex licenses MutH to incise the nearest unmethylated GATC sequence. UvrD and an exonuclease generate a gap. This gap is filled by pol III and DNA ligase. The GATC sites are then methylated by Dam. Several human MMR proteins have been identified based on their homology to E. coli MMR proteins. These include human homologs of MutS and MutL. Although E. coli MutS and MutL proteins are homodimers, human MutS and MutL homologs are heterodimers. The role of hemimethylated dGATC sites as a signal for strand discrimination is not conserved from E. coli to human. Human MMR is presumed to be nick-directed in vivo, and is thought to discriminate daughter and template strands using a strand-specific nick.

Genes:
* mtSSB (124632718): single-stranded DNA-binding protein, mitochondrial [K03111]
* Pms2 (124635150): mismatch repair endonuclease PMS2 [K10858]
* Mlh1 (124642044): DNA mismatch repair protein Mlh1 [K08734]
* Msh6 (124640874): probable DNA mismatch repair protein Msh6 isoform X1 [K08737]
* spel1 (124633708): DNA mismatch repair protein Msh2 [K08735]
* 124634685: uncharacterized protein LOC124634685 [K08739]
* Gnf1 (124640439): replication factor C subunit 1 [K10754]
* RfC4 (124635580): replication factor C subunit 2 [K10755]
* 124641565: replication factor C subunit 4 [K10755]
* RfC38 (124634004): replication factor C subunit 3 [K10756]
* RfC3 (124637310): replication factor C subunit 5 isoform X1 [K10756]
* Pcna (124630591): proliferating cell nuclear antigen [K04802]
* tos (124635272): exonuclease 1 [K10746; EC 3.1.-.-]
* RpA-70 (124637710): replication protein A 70 kDa DNA-binding subunit [K07466]
* RPA2 (124637567): replication protein A 32 kDa subunit [K10739]
* PolD1 (124631098): DNA polymerase delta catalytic subunit [K02327; EC 2.7.7.7]
* PolD2 (124635252): DNA polymerase delta subunit 2 [K02328]
* 124634402: DNA polymerase delta subunit 3-like [K03504]
* DNAlig1 (124641646): DNA ligase 1 [K10747; EC 6.5.1.1, 6.5.1.6, 6.5.1.7]
